# RNA processing > RNA modification > thiolation

Organism: Digitaria exilis
Source: MapMan bin assignment (PLAZA 5.0)

RNA processing > RNA modification > thiolation > CTU1-URM1 pathway (16):
Dexi1A01G0005200 Dexi1A01G0028320 Dexi1B01G0027100 Dexi2A01G0026290 Dexi2B01G0024920 Dexi3A01G0033890 Dexi3A01G0033900 Dexi3B01G0035520 Dexi3B01G0036640 Dexi4A01G0005220 Dexi4B01G0005600 Dexi7A01G0014520 Dexi7B01G0015400 DexiUA01G0003690 DexiUA01G0024180 DexiUA01G0026020

Identifier: 16.5.5
Parent bin: RNA processing > RNA modification
Child terms with annotated genes: RNA processing > RNA modification > thiolation > CTU1-URM1 pathway (16)
